Pathway: Cysteine and methionine metabolism - Limosilactobacillus oris
KEGG pathway lor00270
Organism: Limosilactobacillus oris (Prokaryotes > Bacteria > Bacilli > Limosilactobacillus)
Genes are placed on KEGG's reference pathway by orthology. The organism may not use every step.
Class: Metabolism > Amino acid metabolism

Cysteine and methionine are sulfur-containing amino acids. Cysteine is synthesized from serine through different pathways in different organism groups. In bacteria and plants, cysteine is converted from serine (via acetylserine) by transfer of hydrogen sulfide. In animals, methionine-derived homocysteine is used as sulfur source and its condensation product with serine (cystathionine) is converted to cysteine. Cysteine is metabolized to pyruvate in multiple routes. Methionine is an essential amino acid, which animals cannot synthesize. In bacteria and plants, methionine is synthesized from aspartate. S-Adenosylmethionine (SAM), synthesized from methionine and ATP, is a methyl group donor in many important transfer reactions including DNA methylation for regulation of gene expression. SAM may also be used to regenerate methionine in the methionine salvage pathway.

## Cysteine biosynthesis, serine => cysteine (module M00021, complete in this genome)
(1) L-Serine <=> O-Acetyl-L-serine. L-Serine + Acetyl-CoA <=> O-Acetyl-L-serine + CoA (R00586, EC 2.3.1.30). Catalysed by serine O-acetyltransferase: AYI71_02165, AYI71_07505.
(2) O-Acetyl-L-serine + Hydrogen sulfide => L-Cysteine. O-Acetyl-L-serine + Hydrogen sulfide <=> L-Cysteine + Acetate (R00897, EC 2.5.1.47). Catalysed by cysteine synthase: AYI71_02160, AYI71_07500, AYI71_14065.

## Methionine biosynthesis, aspartate => homoserine => methionine (module M00017, partly present)
(1) L-Aspartate => 4-Phospho-L-aspartate. ATP + L-Aspartate <=> ADP + 4-Phospho-L-aspartate (R00480, EC 2.7.2.4). Catalysed by aspartate kinase: AYI71_03405, AYI71_14625.
(2) 4-Phospho-L-aspartate => L-Aspartate 4-semialdehyde. L-Aspartate 4-semialdehyde + Orthophosphate + NADP+ <=> 4-Phospho-L-aspartate + NADPH + H+ (R02291, EC 1.2.1.11). Catalysed by aspartate-semialdehyde dehydrogenase: AYI71_14590, AYI71_15390.
(3) L-Aspartate 4-semialdehyde <=> L-Homoserine. L-Homoserine + NAD+ <=> L-Aspartate 4-semialdehyde + NADH + H+ (R01773, EC 1.1.1.3). Catalysed by homoserine dehydrogenase: AYI71_13195, AYI71_14740. Alternatively: L-Homoserine + NADP+ <=> L-Aspartate 4-semialdehyde + NADPH + H+ (R01775, EC 1.1.1.3). Catalysed by homoserine dehydrogenase: AYI71_13195, AYI71_14740.
(4) L-Homoserine <=> O-Succinyl-L-homoserine. Reaction R01777. No gene is listed for this step.
(5) O-Succinyl-L-homoserine => L-Cystathionine. O-Succinyl-L-homoserine + L-Cysteine <=> L-Cystathionine + Succinate (R03260, EC 2.5.1.48). Catalysed by cystathionine gamma-synthase: AYI71_14770.
(6) From the product of step 3: L-Homoserine => O-Phospho-L-homoserine. ATP + L-Homoserine <=> ADP + O-Phospho-L-homoserine (R01771, EC 2.7.1.39). Catalysed by homoserine kinase: AYI71_13190.
(7) O-Phospho-L-homoserine => L-Cystathionine. Reaction R13363. No gene is listed for this step.
(8) L-Cystathionine => L-Homocysteine. L-Cystathionine + H2O <=> L-Homocysteine + Ammonia + Pyruvate (R01286, EC 4.4.1.13). Catalysed by cysteine-S-conjugate beta-lyase: AYI71_14070, AYI71_14775.
(9) L-Homocysteine => L-Methionine. Reaction R00946 or R04405. No gene is listed for this step.

## Cysteine biosynthesis, methionine => cysteine (module M00609, partly present)
(1) L-Methionine => S-Adenosyl-L-methionine. Orthophosphate + Diphosphate + S-Adenosyl-L-methionine <=> ATP + L-Methionine + H2O (R00177, EC 2.5.1.6). Catalysed by S-adenosylmethionine synthetase: AYI71_12110.
(2) S-Adenosyl-L-methionine => S-Adenosyl-L-homocysteine. Reaction R10404. No gene is listed for this step.
(3) S-Adenosyl-L-homocysteine => S-Ribosyl-L-homocysteine. S-Adenosyl-L-homocysteine + H2O <=> S-Ribosyl-L-homocysteine + Adenine (R00194, EC 3.2.2.9). Catalysed by adenosylhomocysteine nucleosidase: AYI71_03450, AYI71_06005.
(4) S-Ribosyl-L-homocysteine => L-Homocysteine. S-Ribosyl-L-homocysteine <=> (S)-4,5-Dihydroxypentane-2,3-dione + L-Homocysteine (R01291, EC 4.4.1.21). Catalysed by S-ribosylhomocysteine lyase: AYI71_10725.
(5) L-Homocysteine => L-Cystathionine. Reaction R10305. No gene is listed for this step.
(6) L-Cystathionine <=> L-Cysteine. Reaction R01001. No gene is listed for this step.

## Further reactions
- 5'-Methylthioadenosine => 5-Methylthio-D-ribose. 5'-Methylthioadenosine + H2O <=> Adenine + 5-Methylthio-D-ribose (R01401, EC 3.2.2.9). Catalysed by adenosylhomocysteine nucleosidase: AYI71_03450, AYI71_06005.
- 4-Methylthio-2-oxobutanoic acid <=> L-Methionine. L-Glutamine + 4-Methylthio-2-oxobutanoic acid <=> 2-Oxoglutaramate + L-Methionine (R12507, EC 2.6.1.117). Catalysed by L-glutamine---4-(methylsulfanyl)-2-oxobutanoate aminotransferase: AYI71_04340, AYI71_07525.
- L-Homocysteine => L-Methionine. S-Methyl-L-methionine + L-Homocysteine <=> 2 L-Methionine (R11063, EC 2.1.1.10). Catalysed by homocysteine S-methyltransferase: AYI71_14725.
- O-Acetyl-L-homoserine => L-Homocysteine. O-Acetyl-L-homoserine + Thiosulfate + Thioredoxin + H+ <=> L-Homocysteine + Sulfite + Thioredoxin disulfide + Acetate (R02026). Catalysed by cystathionine gamma-synthase: AYI71_14770.
- O-Acetyl-L-homoserine => L-Cystathionine. O-Acetyl-L-homoserine + L-Cysteine <=> L-Cystathionine + Acetate (R03217, EC 2.5.1.48). Catalysed by cystathionine gamma-synthase: AYI71_14770.
- O-Succinyl-L-homoserine => 2-Oxobutanoate. O-Succinyl-L-homoserine + H2O <=> 2-Oxobutanoate + Succinate + Ammonia (R00999, EC 2.5.1.48). Catalysed by cystathionine gamma-synthase: AYI71_14770.
- 2-Oxobutanoate <=> (S)-2-Aminobutanoate. (S)-2-Aminobutanoate + 2-Oxoglutarate <=> 2-Oxobutanoate + L-Glutamate (R10991, EC 2.6.1.42). Catalysed by branched-chain amino acid aminotransferase: AYI71_07495.
- (S)-2-Aminobutanoate => gamma-L-Glutamyl-L-2-aminobutyrate. ATP + L-Glutamate + (S)-2-Aminobutanoate <=> ADP + Orthophosphate + gamma-L-Glutamyl-L-2-aminobutyrate (R10993, EC 6.3.2.2). Catalysed by glutamate---cysteine ligase: AYI71_02555, AYI71_05860, AYI71_11615, AYI71_13560, AYI71_13890.
- O-Succinyl-L-homoserine => L-Homocysteine. O-Succinyl-L-homoserine + Hydrogen sulfide <=> L-Homocysteine + Succinate (R01288, EC 2.5.1.48). Catalysed by cystathionine gamma-synthase: AYI71_14770.
- L-Cysteine <=> Pyruvate. L-Cysteine + H2O <=> Hydrogen sulfide + Pyruvate + Ammonia (R00782, EC 4.4.1.13). Catalysed by cysteine-S-conjugate beta-lyase: AYI71_14070, AYI71_14775.
- 3-Sulfino-L-alanine <=> L-Alanine + Sulfur dioxide (R00863, EC 4.1.1.12). Catalysed by aspartate 4-decarboxylase: AYI71_02915.
- Mercaptopyruvate => 3-Mercaptolactate. 3-Mercaptolactate + NAD+ <=> Mercaptopyruvate + NADH + H+ (R03104, EC 1.1.1.27). Catalysed by L-lactate dehydrogenase: AYI71_00775, AYI71_02550, AYI71_05985, AYI71_07490, AYI71_11620, AYI71_14820, AYI71_15315.
- L-Cystine => Thiocysteine. L-Cystine + H2O <=> Pyruvate + Ammonia + Thiocysteine (R02408, EC 4.4.1.13). Catalysed by cysteine-S-conjugate beta-lyase: AYI71_14070, AYI71_14775.
- L-Serine => Dehydroalanine. L-Serine <=> Dehydroalanine + H2O (R00590, EC 4.3.1.17). Catalysed by L-serine dehydratase: AYI71_02825, AYI71_05440, AYI71_05445.
- O-Phospho-L-serine <=> 3-Phosphonooxypyruvate. O-Phospho-L-serine + 2-Oxoglutarate <=> 3-Phosphonooxypyruvate + L-Glutamate (R04173, EC 2.6.1.52). Catalysed by phosphoserine aminotransferase: AYI71_14975.
- 3-Phosphonooxypyruvate <=> 3-Phospho-D-glycerate. 3-Phospho-D-glycerate + NAD+ <=> 3-Phosphonooxypyruvate + NADH + H+ (R01513, EC 1.1.1.95). Catalysed by D-3-phosphoglycerate dehydrogenase / 2-oxoglutarate reductase: AYI71_09675, AYI71_09770, AYI71_14435, AYI71_14970.
- O-Phospho-L-serine => L-Cysteine. O-Phospho-L-serine + Hydrogen sulfide <=> L-Cysteine + Orthophosphate (R07274, EC 2.5.1.47). Catalysed by cysteine synthase: AYI71_02160, AYI71_07500, AYI71_14065.
- L-Methionine S-oxide => L-Methionine. L-Methionine + Thioredoxin disulfide + H2O <=> L-Methionine S-oxide + Thioredoxin (R02025, EC 1.8.4.14). Catalysed by L-methionine (R)-S-oxide reductase: AYI71_01735, AYI71_14340.

## Modules complete in this genome
- Cysteine biosynthesis, serine => cysteine (M00021)
